# beta-Alanine metabolism - Geomonas diazotrophica
KEGG pathway gnt00410
Organism: Geomonas diazotrophica (Prokaryotes > Bacteria > Thermodesulfobacteriota > Geomonas)
Derived from the reference map by orthology, which does not show that the pathway is active here.
Class: Metabolism > Metabolism of other amino acids

## Reactions
- Propanoyl-CoA <=> Propenoyl-CoA. Electron-transferring flavoprotein + Propanoyl-CoA <=> Reduced electron-transferring flavoprotein + Propenoyl-CoA (R04432, EC 1.3.8.1). Catalysed by butyryl-CoA dehydrogenase: KP003_12420, KP003_12440.
- beta-Alanine <=> 3-Oxopropanoate. beta-Alanine + 2-Oxoglutarate <=> 3-Oxopropanoate + L-Glutamate (R00908, EC 2.6.1.19). Catalysed by 4-aminobutyrate aminotransferase: KP003_04715; 4-aminobutyrate aminotransferase / (S)-3-amino-2-methylpropionate transaminase / 5-aminovalerate transaminase: gabT (KP003_00260).
- beta-Alanine => Pantothenate. ATP + (R)-Pantoate + beta-Alanine <=> AMP + Diphosphate + Pantothenate (R02473, EC 6.3.2.1). Catalysed by pantoate--beta-alanine ligase: panC (KP003_05235).
- L-Aspartate => beta-Alanine. L-Aspartate <=> beta-Alanine + CO2 (R00489, EC 4.1.1.11). Catalysed by aspartate 1-decarboxylase: KP003_05240.
